# Redox homeostasis > singlet oxygen-induced signalling > EXECUTER-cleavage protease (FtsH2)

Organism: Solanum lycopersicum
Source: MapMan bin assignment (MapMan store resource 539)

Genes assigned to this bin (2):
- ftsH6 (FtsH protease)
- Solyc07g055320

Identifier: 10.8.2
Parent bin: Redox homeostasis > singlet oxygen-induced signalling
